One subsystem of KBase model GCF_000513475.1, a genome-scale metabolic model of Candidatus Babela massiliensis: 5 reactions and 1 gene.
The model file names no subsystems; reactions are grouped by the subsystem or pathway that their identifiers have in BiGG, VMH, KEGG or MetaCyc, so a group may be only a fragment of its pathway.

- ATP + NH3 + Undecaprenyl-diphospho-N-acetylmuramoyl-(N-acetylglucosamine)-L-alanyl-gamma-D-glutamyl-L-lysyl-D-alanyl-D-alanine -> ADP + Phosphate + H+ + Undecaprenyl-diphospho-N-acetylmuramoyl-(N-acetylglucosamine)-L-alanyl-D-isoglutaminyl-L-lysyl-D-alanyl-D-alanine in the cytosol. Undecaprenyl-diphospho-N-acetylmuramoyl-(N-acetylglucosamine)-L-alanyl-gamma-D-glutamyl-L-lysyl-D-alanyl-D-alanine:ammonia ligase (ADP-forming) (EC 6.3.5.-), encoded by BABL1_RS03450.
- H2O + Bactoprenyl diphosphate -> Phosphate + 2 H+ + Undecaprenylphosphate in the cytosol. Undecaprenyl-diphosphate phosphohydrolase (EC 3.6.1.27), no gene assigned.
- Undecaprenylphosphate + UDP-N-acetylmuramoyl-L-alanyl-D-glutamyl-6-carboxy-L-lysyl-D-alanyl- D-alanine -> UMP + Undecaprenyl-diphospho-N-acetylmuramoyl-L-alanyl-D-glutamyl-meso-2-6-diaminopimeloyl-D-alanyl-D-alanine in the cytosol. UDP-N-acetylmuramoyl-L-alanyl-gamma-D-glutamyl-meso-2,6-diaminopimeloyl-D-alanyl-D-alanine:undecaprenyl-phosphate phospho-N-acetylmuramoyl-pentapeptide-transferase (EC 2.7.8.13), no gene assigned.
- UDP-N-acetylglucosamine + Undecaprenyl-diphospho-N-acetylmuramoyl-L-alanyl-D-glutamyl-meso-2-6-diaminopimeloyl-D-alanyl-D-alanine -> UDP + Undecaprenyl-diphospho-N-acetylmuramoyl--N-acetylglucosamine-L-ala-D-glu-meso-2-6-diaminopimeloyl-D-ala-D-ala in the cytosol. UDP-N-acetyl-D-glucosamine:undecaprenyl-diphospho-N-acetylmuramoyl-L-alanyl-gamma-D-glutamyl-meso-2,6-diaminopimeloyl-D-alanyl-D-alanine 4-beta-N-acetylglucosaminlytransferase (EC 2.4.1.227), no gene assigned.
- ATP + NH3 + Undecaprenyl-diphospho-N-acetylmuramoyl--N-acetylglucosamine-L-ala-D-glu-meso-2-6-diaminopimeloyl-D-ala-D-ala -> ADP + Phosphate + H+ + Undecaprenyl-diphospho-N-acetylmuramoyl-(N-acetylglucosamine)-L-alanyl-D-glutaminyl-meso-2,6-diaminopimeloyl-D-alanyl-D-alanine in the cytosol. Undecaprenyl-diphospho-N-acetylmuramoyl-(N-acetylglucosamine)- (EC 6.3.1.2), encoded by BABL1_RS03450.

Subsystem: Peptidoglycan biosynthesis